Siroheme biosynthesis in Pararhizobium antarcticum

Class: Porphyrin-containing compound metabolism. Proteins placed by automatic annotation (unreviewed entries).

Sub-pathway: sirohydrochlorin from precorrin-2
Step 1 of 1: precorrin-2 dehydrogenase (EC 1.3.1.76). Genes: AX760_08785 (A0A657LK42), AX760_00575 (A0A657LYC8)
  precorrin-2 + NAD(+) = sirohydrochlorin + NADH + 2 H(+) [RHEA:15613]

Not placed at a step:
Other members. Genes: AX760_14430 (A0A657LVT2)
